# Amino acid metabolism > biosynthesis > aspartate family > aspartate-derived amino acids > isoleucine > acetolactate synthase complex

Organism: Magnolia biondii
Source: MapMan bin assignment (PLAZA 5.0)

Amino acid metabolism > biosynthesis > aspartate family > aspartate-derived amino acids > isoleucine > acetolactate synthase complex > catalytic subunit (3):
- MBI07_g39450_MAGBIO
- MBI16_g26408_MAGBIO
- MBI16_g31470_MAGBIO

Identifier: 4.1.2.2.8.3
Parent bin: Amino acid metabolism > biosynthesis > aspartate family > aspartate-derived amino acids > isoleucine
Child terms with annotated genes: Amino acid metabolism > biosynthesis > aspartate family > aspartate-derived amino acids > isoleucine > acetolactate synthase complex > catalytic subunit (3)
